Bacterial chemotaxis - Neptunomonas concharum
KEGG pathway ncu02030
Organism: Neptunomonas concharum (Prokaryotes > Bacteria > other Gammaproteobacteria > Neptunomonas)
Genes are placed on KEGG's reference pathway by orthology. The organism may not use every step.
Class: Cellular Processes > Cell motility

Chemotaxis is the process by which cells sense chemical gradients in their environment and then move towards more favorable conditions. In chemotaxis, events at the receptors control autophosphorylation of the CheA histidine kinase, and the phosphohistidine is the substrate for the response regulator CheY, which catalyzes the transfer of the phosphoryl group to a conserved aspartate. The resulting CheY-P can interact with the switch mechanism in the motor. This interaction causes a change in behavior, such as in direction or speed of rotation of flagella.

Interactions and regulation (reference wiring, genes placed by orthology):
- Key: -> activation, -| inhibition, => induced expression, =| repressed expression, --- binding, -+- dissociation, ..> indirect effect, -/- lost interaction, ... state change.
- F0U83_03355 [cheA] -> cheY/F0U83_11105 [cheY]; F0U83_03360 [cheB]; F0U83_03105 [cheV] (phosphorylation)
- F0U83_03360 [cheB] -> F0U83_00750 [mcp] group (F0U83_00750 [mcp], F0U83_01055 [mcp], F0U83_01545 [mcp], F0U83_01715 [mcp], F0U83_04060 [mcp], F0U83_05505 [mcp], F0U83_11515 [mcp], F0U83_14745 [mcp], F0U83_15890 [mcp], F0U83_16205 [mcp]); F0U83_06230 [aer] (demethylation, inhibition)
- F0U83_06230 [aer] -> the complex of F0U83_10105 [cheW] + F0U83_03355 [cheA]
- F0U83_00750 [mcp] group -> the complex of F0U83_10105 [cheW] + F0U83_03355 [cheA]
- cheY/F0U83_11105 [cheY] ..> the complex of fliN + fliM + fliG
- the complex of fliN + fliM + fliG ..> the complex of pomA/F0U83_12975 [motA] + F0U83_01960 [motB]/F0U83_12970 [motB]
- F0U83_03110 [cheR] -> F0U83_00750 [mcp] group; F0U83_06230 [aer] (methylation, inhibition)
- F0U83_03350 [cheZ] -| cheY/F0U83_11105 [cheY] (dephosphorylation)
- fliN -| cheY/F0U83_11105 [cheY] (dephosphorylation)

Genes:
- F0U83_00750: HAMP domain-containing protein [K03406]
- F0U83_01055: methyl-accepting chemotaxis protein [K03406]
- F0U83_01545: HAMP domain-containing protein [K03406]
- F0U83_01715: methyl-accepting chemotaxis protein [K03406]
- F0U83_04060: PAS domain S-box protein [K03406]
- F0U83_05505: methyl-accepting chemotaxis protein [K03406]
- F0U83_11515: HAMP domain-containing protein [K03406]
- F0U83_14745: PAS domain-containing protein [K03406]
- F0U83_15890: methyl-accepting chemotaxis protein [K03406]
- F0U83_16205: methyl-accepting chemotaxis protein [K03406]
- F0U83_06230: methyl-accepting chemotaxis protein [K03776]
- F0U83_03355: chemotaxis protein CheA [K03407; EC 2.7.13.3]
- F0U83_10105: chemotaxis protein CheW [K03408]
- cheY (F0U83_03345): chemotaxis protein CheY [K03413]
- F0U83_11105: response regulator [K03413]
- F0U83_03350: protein phosphatase CheZ [K03414]
- F0U83_03360: chemotaxis response regulator protein-glutamate methylesterase [K03412; EC 3.1.1.61, 3.5.1.44]
- F0U83_03105: chemotaxis protein CheV [K03415]
- F0U83_03110: protein-glutamate O-methyltransferase CheR [K00575; EC 2.1.1.80]
- fliG (F0U83_03255): flagellar motor switch protein FliG [K02410]
- fliM (F0U83_03290): flagellar motor switch protein FliM [K02416]
- fliN (F0U83_03295): flagellar motor switch protein FliN [K02417]
- pomA (F0U83_01955): flagellar motor protein PomA [K02556]
- F0U83_12975: motility protein A [K02556]
- F0U83_01960: flagellar motor protein MotB [K02557]
- F0U83_12970: OmpA family protein [K02557]
